Organism: Cavenderia fasciculata. Proteins placed by automatic annotation (unreviewed entries).

Sub-pathway: N-acetyl-alpha-D-glucosamine 1-phosphate from alpha-D-glucosamine 6-phosphate (route I)
Step 1 of 2: glucosamine-phosphate N-acetyltransferase (EC 2.3.1.4). Genes: gna1 (DFA_07462, F4PWH4)
  D-glucosamine 6-phosphate + acetyl-CoA = N-acetyl-D-glucosamine 6-phosphate + CoA + H(+) [RHEA:10292]

Pathway: UDP-N-acetyl-alpha-D-glucosamine biosynthesis (nucleotide-sugar biosynthesis) in Cavenderia fasciculata.
